# Solute transport > carrier-mediated transport > MOP superfamily > lipid-linked oligosaccharide transporter (RFT)

Organism: Zoysia japonica ssp. nagirizaki
Source: MapMan bin assignment (PLAZA 5.0)

Genes assigned to this bin (1):
- Zjn_sc00060.1.g01600.1.sm.mkhc

Identifier: 24.2.4.2
Parent bin: Solute transport > carrier-mediated transport > MOP superfamily
